# DNA damage response > DNA damage sensing and signalling > DNA damage checkpoint activation

Organism: Asparagus officinalis
Source: MapMan bin assignment (PLAZA 5.0)

DNA damage response > DNA damage sensing and signalling > DNA damage checkpoint activation > ATR-ATRIP DNA damage sensor complex (4):
- evm.TU.AsparagusV1_06.948.V1.1
- evm.TU.AsparagusV1_10.79.V1.1
- evm.TU.AsparagusV1_06.937.V1.1
- evm.TU.AsparagusV1_06.1149.V1.1

DNA damage response > DNA damage sensing and signalling > DNA damage checkpoint activation > 9-1-1 DNA damage sensor complex (3):
- evm.TU.AsparagusV1_01.1256.V1.1
- evm.TU.AsparagusV1_04.460.V1.1
- evm.TU.AsparagusV1_05.1169.V1.1

DNA damage response > DNA damage sensing and signalling > DNA damage checkpoint activation > 9-1-1 complex recruiting factor (RAD17) (1):
evm.TU.AsparagusV1_Unassigned.1208.V1.1

DNA damage response > DNA damage sensing and signalling > DNA damage checkpoint activation > checkpoint activation factor (MEI1) (1):
- evm.TU.AsparagusV1_09.224.V1.1

Identifier: 14.1.3
Parent bin: DNA damage response > DNA damage sensing and signalling
Child terms with annotated genes: DNA damage response > DNA damage sensing and signalling > DNA damage checkpoint activation > ATR-ATRIP DNA damage sensor complex (4); DNA damage response > DNA damage sensing and signalling > DNA damage checkpoint activation > 9-1-1 DNA damage sensor complex (3); DNA damage response > DNA damage sensing and signalling > DNA damage checkpoint activation > 9-1-1 complex recruiting factor (RAD17) (1); DNA damage response > DNA damage sensing and signalling > DNA damage checkpoint activation > checkpoint activation factor (MEI1) (1)
